One subsystem of AGORA2 Porphyromonas somerae DSM 23386, a genome-scale metabolic model of Porphyromonas somerae DSM 23386, version 2.01: 7 reactions and 7 genes.
Reactions are grouped by the subsystem they have in other AGORA2 strains.

1. acetate kinase, EC 2.7.2.1
   Acetate + ATP ⇌ Acetyl phosphate + ADP  (cytoplasm)
   Genes: g.29662.CDS.1171
   MetaNetX MNXR390

2. phosphotransacetylase, EC 2.3.1.8
   Acetyl-CoA + phosphate ⇌ Acetyl phosphate + CoA  (cytoplasm)
   Genes: g.29662.CDS.1569
   MetaNetX MNXR4502

3. alcohol dehydrogenase (butanol), EC 1.1.1.-
   butanol + NAD+ ⇌ Butanal + H+ + NADH  (cytoplasm)
   Genes: unknown gene and g.29662.CDS.331
   MetaNetX MNXR15352

4. S lactate acetaldehyde lyase formate forming
   L-lactate → Acetaldehyde + Formate  (cytoplasm)
   Genes: g.29662.CDS.670

5. Lactoylglutathione Lyase, EC 4.4.1.5
   Reduced glutathione + methylglyoxal → (R)-S-lactoylglutathionate(1-)  (cytoplasm)
   Genes: g.29662.CDS.420
   Rhea 19072; KEGG R02530; MetaNetX MNXR100355

6. Malic Enzyme (NADP), EC 1.1.1.40
   L-malate + NADP+ → CO2 + NADPH + Pyruvate  (cytoplasm)
   Genes: g.29662.CDS.1805
   Rhea 18256; KEGG R00216; MetaNetX MNXR101443

7. Pyruvate-flavodoxin oxidoreductase (EC 1.2.7.-), EC 1.2.7.1
   Acetyl-CoA + CO2 + Reduced ferredoxin ⇌ CoA + Oxidized ferredoxin + H+ + Pyruvate  (cytoplasm)
   Genes: g.29662.CDS.589
   MetaNetX MNXR84837

Subsystem: Pyruvate metabolism